One subsystem of EMBL GEMs Paraburkholderia xenovorans LB400, a genome-scale metabolic model of Paraburkholderia xenovorans LB400: 3 reactions and 4 genes.
The model file names no subsystems; reactions are grouped by the subsystem or pathway that their identifiers have in BiGG, VMH, KEGG or MetaCyc, so a group may be only a fragment of its pathway.

1. Fatty acid  CoA ligase  hexadecanoate, EC 6.2.1.3
   ATP + CoA + Hexadecanoate (n-C16:0) -> AMP + Palmitoyl-CoA (n-C16:0CoA) + Diphosphate  (cytosol)
   Genes: WP_011488503.1 or WP_011490287.1 or WP_011492544.1 or WP_011493469.1

2. Fatty acid  CoA ligase  hexadecenoate
   ATP + CoA + Hexadecenoate (n-C16:1) -> AMP + Hexadecenoyl-CoA (n-C16:1CoA) + Diphosphate  (cytosol)
   Genes: WP_011488503.1 or WP_011490287.1 or WP_011492544.1

3. Fatty acid  CoA ligase  octadecenoate
   ATP + CoA + Octadecenoate (n-C18:1) -> AMP + Octadecenoyl-CoA (n-C18:1CoA) + Diphosphate  (cytosol)
   Genes: WP_011488503.1 or WP_011490287.1 or WP_011492544.1

Subsystem: Fatty acid activation